Xylan degradation in Nesterenkonia xinjiangensis

Class: Glycan degradation. Proteins placed by automatic annotation (unreviewed entries).

Other members. Genes: HNR09_000929 (D1KJJ7)
